L-phenylalanine biosynthesis in Geobacter pickeringii

Class: Amino-acid biosynthesis. Proteins placed by automatic annotation (unreviewed entries).

Sub-pathway: phenylpyruvate from prephenate
Step 1 of 1: prephenate dehydratase (EC 4.2.1.51); chorismate mutase (EC 5.4.99.5). Genes: GPICK_03720 (A0A0B5BC39)
  prephenate + H(+) = 3-phenylpyruvate + CO2 + H2O [RHEA:21648]
  chorismate = prephenate [RHEA:13897]
